A KEGG organism pathway
Organism: Pseudomonas simiae PCL1751 (Prokaryotes > Bacteria > other Gammaproteobacteria > Pseudomonas)
Genes are placed on KEGG's reference pathway by orthology. The organism may not use every step.

[Reaction sequence 1]
(1) D-Galactonate => 2-Dehydro-3-deoxy-D-galactonate. D-Galactonate <=> 2-Dehydro-3-deoxy-D-galactonate + H2O (R03033, EC 4.2.1.6). Catalysed by galactonate dehydratase: dgoD (PF1751_v1c00320).
(2) 2-Dehydro-3-deoxy-D-galactonate => 2-Dehydro-3-deoxy-6-phospho-D-galactonate. ATP + 2-Dehydro-3-deoxy-D-galactonate <=> ADP + 2-Dehydro-3-deoxy-6-phospho-D-galactonate (R03387, EC 2.7.1.58). Catalysed by 2-dehydro-3-deoxygalactonokinase: dgoK (PF1751_v1c00300).
(3) 2-Dehydro-3-deoxy-6-phospho-D-galactonate => D-Glyceraldehyde 3-phosphate. 2-Dehydro-3-deoxy-6-phospho-D-galactonate <=> Pyruvate + D-Glyceraldehyde 3-phosphate (R01064, EC 4.1.2.21). Catalysed by 2-dehydro-3-deoxyphosphogalactonate aldolase: dgoA (PF1751_v1c00310).
(4) D-Glyceraldehyde 3-phosphate => 3-Phospho-D-glyceroyl phosphate. D-Glyceraldehyde 3-phosphate + Orthophosphate + NAD+ <=> 3-Phospho-D-glyceroyl phosphate + NADH + H+ (R01061, EC 1.2.1.12). Catalysed by glyceraldehyde 3-phosphate dehydrogenase (phosphorylating): gap (PF1751_v1c15520), gap (PF1751_v1c44570).
(5) 3-Phospho-D-glyceroyl phosphate => 3-Phospho-D-glycerate. ATP + 3-Phospho-D-glycerate <=> ADP + 3-Phospho-D-glyceroyl phosphate (R01512, EC 2.7.2.3). Catalysed by phosphoglycerate kinase: pgk (PF1751_v1c51270).

[Reaction sequence 2 (genes listed for only part of it)]
(1) D-Galactose <=> alpha-D-Galactose (R10619, EC 5.1.3.3). Catalysed by aldose 1-epimerase: PF1751_v1c20700, PF1751_v1c33910.
(2) alpha-D-Galactose => alpha-D-Galactose 1-phosphate. Reaction R01092. No gene is listed for this step.
(3) alpha-D-Galactose 1-phosphate + UDP-glucose <=> UDP-alpha-D-galactose + D-Glucose 1-phosphate. Reaction R00955. No gene is listed for this step.
(4) UDP-alpha-D-galactose <=> UDP-glucose. UDP-glucose <=> UDP-alpha-D-galactose (R00291, EC 5.1.3.2). Catalysed by UDP-glucose 4-epimerase: PF1751_v1c02690, PF1751_v1c04530.

[Further reactions]
- Galactitol => D-Tagatose. Galactitol + NAD+ <=> D-Tagatose + NADH + H+ (R02928, EC 1.1.1.16). Catalysed by galactitol 2-dehydrogenase / sorbitol dehydrogenase: PF1751_v1c21680.
- alpha-D-Glucose <=> alpha-D-Glucose 6-phosphate. ATP + alpha-D-Glucose <=> ADP + alpha-D-Glucose 6-phosphate (R01786, EC 2.7.1.2). Catalysed by glucokinase: glk (PF1751_v1c44550).
- D-Glucose 1-phosphate <=> UDP-glucose. UTP + D-Glucose 1-phosphate <=> Diphosphate + UDP-glucose (R00289, EC 2.7.7.9). Catalysed by UTP--glucose-1-phosphate uridylyltransferase: galU (PF1751_v1c27430).
- D-Glucose 1-phosphate <=> alpha-D-Glucose 6-phosphate (R00959, EC 5.4.2.2). Catalysed by phosphoglucomutase: pgm (PF1751_v1c26070); phosphomannomutase / phosphoglucomutase: algC (PF1751_v1c53990).

This pathway is Galactose metabolism - Pseudomonas simiae PCL1751.
KEGG pathway pfw00052
Class: Metabolism > Carbohydrate metabolism

[Modules complete in this genome]
- Galactonate degradation, De Ley-Doudoroff pathway, galactonate => glycerate-3P (M00552)
